Coenzyme A biosynthesis in Streptomyces violaceusniger Tu 4113

Class: Cofactor biosynthesis. Proteins placed by automatic annotation (unreviewed entries).

Sub-pathway: CoA from (R)-pantothenate
Step 1 of 5: pantothenate kinase (EC 2.7.1.33). Genes: coaX (Strvi_8876, G2P1B2), coaA (Strvi_0917, G2PD29)
  (R)-pantothenate + ATP = (R)-4'-phosphopantothenate + ADP + H(+) [RHEA:16373]
Step 3 of 5: phosphopantothenoylcysteine decarboxylase (EC 4.1.1.36); phosphopantothenate--cysteine ligase (CTP) (EC 6.3.2.5). Genes: coaBC (Strvi_3073, G2P344)
  N-[(R)-4-phosphopantothenoyl]-L-cysteine + H(+) = (R)-4'-phosphopantetheine + CO2 [RHEA:16793]
  (R)-4'-phosphopantothenate + L-cysteine + CTP = N-[(R)-4-phosphopantothenoyl]-L-cysteine + CMP + diphosphate + H(+) [RHEA:19397]
Step 4 of 5: pantetheine-phosphate adenylyltransferase (EC 2.7.7.3). Genes: coaD (Strvi_1920, G2P2B3)
  (R)-4'-phosphopantetheine + ATP + H(+) = 3'-dephospho-CoA + diphosphate [RHEA:19801]
Step 5 of 5: dephospho-CoA kinase (EC 2.7.1.24). Genes: coaE (Strvi_7063, G2P8L7)
  3'-dephospho-CoA + ATP = ADP + CoA + H(+) [RHEA:18245]
